AGORA2 Dorea longicatena ERR1022428: Glycerophospholipid metabolism (part 2 of 2)
Organism: Dorea longicatena ERR1022428
162 reactions and 21 genes.

- CDP-1,2-dianteisoheptadecanoylglycerol (14-methyl-hexadecanoyl, anteiso-C17) + L-serine => CMP + H+ + Phosphatidylserine (14-methyl-hexadecanoyl, anteiso-C17) in the cytosol. anteisoheptadecanoyl-CDPdiacylglycerol-serine O-phosphatidyltransferase (EC 2.7.8.8), no gene assigned.
- H+ + Phosphatidylserine (14-methyl-hexadecanoyl, anteiso-C17) => CO2 + Phosphatidylethanolamine (14-methyl-hexadecanoyl, anteiso-C17) in the cytosol. anteisoheptadecanoyl-phosphatidylserine decarboxylase (EC 4.1.1.65), no gene assigned.
- Glycerol 3-phosphate + H+ + fa1coa,Iso-C14:0 CoA Isotetradecanoyl-CoA => 1-isotetradecanoyl-sn-glycerol 3-phosphate (12-methyl-tridecanoyl, iso-C14) + CoA in the cytosol. isotetradecanoyl-glycerol-3-phosphate O-acyltransferase (EC 2.3.1.15), encoded by ERR1022428.contigs.RAST.CDS.185 and ERR1022428.contigs.RAST.CDS.358.
- 1-isotetradecanoyl-sn-glycerol 3-phosphate (12-methyl-tridecanoyl, iso-C14) + fa1coa,Iso-C14:0 CoA Isotetradecanoyl-CoA => CoA + H+ + 1,2-diisotetradecanoyl-sn-glycerol 3-phosphate (12-methyl-tridecanoyl, iso-C14) in the cytosol. isotetradecanoyl-1-acylglycerol-3-phosphate O-acyltransferase (EC 2.3.1.51), encoded by ERR1022428.contigs.RAST.CDS.1747 or ERR1022428.contigs.RAST.CDS.833.
- CTP + H+ + 1,2-diisotetradecanoyl-sn-glycerol 3-phosphate (12-methyl-tridecanoyl, iso-C14) => CDP-1,2-diisotetradecanoylglycerol (12-methyl-tridecanoyl, iso-C14) + Diphosphate in the cytosol. isotetradecanoyl-phosphatidate cytidylyltransferase (EC 2.7.7.41), encoded by ERR1022428.contigs.RAST.CDS.2181.
- CDP-1,2-diisotetradecanoylglycerol (12-methyl-tridecanoyl, iso-C14) + Glycerol 3-phosphate => CMP + H+ + Phosphatidylglycerophosphate (12-methyltridecanoyl, iso-C14) in the cytosol. isotetradecanoyl-CDPdiacylglycerolsn-glycerol-3-phosphate 3-phosphatidyltransferase (EC 2.7.8.5), encoded by ERR1022428.contigs.RAST.CDS.333 or ERR1022428.contigs.RAST.CDS.2858.
- H2O + Phosphatidylglycerophosphate (12-methyltridecanoyl, iso-C14) => Phosphatidylglycerol (12-methyltridecanoyl, iso-C14) + phosphate in the cytosol. isotetradecanoyl-Phosphatidylglycerophosphate phosphohydrolase (EC 3.1.3.27), encoded by ERR1022428.contigs.RAST.CDS.1392.
- Glycerol 3-phosphate + H+ + fa3coa,Iso-C15:0 CoA Isopentadecanoyl-CoA => 1-isopentadecanoyl-sn-glycerol 3-phosphate (13-methyl-tetradecanoyl, iso-C15) + CoA in the cytosol. isopentadecanoyl-glycerol-3-phosphate O-acyltransferase (EC 2.3.1.15), encoded by ERR1022428.contigs.RAST.CDS.185 and ERR1022428.contigs.RAST.CDS.358.
- 1-isopentadecanoyl-sn-glycerol 3-phosphate (13-methyl-tetradecanoyl, iso-C15) + fa3coa,Iso-C15:0 CoA Isopentadecanoyl-CoA => CoA + H+ + 1,2-diisopentadecanoyl-sn-glycerol 3-phosphate (13-methyl-tetradecanoyl, iso-C15) in the cytosol. isopentadecanoyl-1-acylglycerol-3-phosphate O-acyltransferase (EC 2.3.1.51), encoded by ERR1022428.contigs.RAST.CDS.1747 or ERR1022428.contigs.RAST.CDS.833.
- CTP + H+ + 1,2-diisopentadecanoyl-sn-glycerol 3-phosphate (13-methyl-tetradecanoyl, iso-C15) => CDP-1,2-diisopentadecanoylglycerol (13-methyl-tetradecanoyl, iso-C15) + Diphosphate in the cytosol. isopentadecanoyl-phosphatidate cytidylyltransferase (EC 2.7.7.41), encoded by ERR1022428.contigs.RAST.CDS.2181.
- CDP-1,2-diisopentadecanoylglycerol (13-methyl-tetradecanoyl, iso-C15) + Glycerol 3-phosphate => CMP + H+ + Phosphatidylglycerophosphate (13-methyltetradecanoyl, iso-C15) in the cytosol. isopentadecanoyl-CDPdiacylglycerolsn-glycerol-3-phosphate 3-phosphatidyltransferase (EC 2.7.8.5), encoded by ERR1022428.contigs.RAST.CDS.2858 or ERR1022428.contigs.RAST.CDS.333.
- H2O + Phosphatidylglycerophosphate (13-methyltetradecanoyl, iso-C15) => Phosphatidylglycerol (13-methyltetradecanoyl, iso-C15) + phosphate in the cytosol. isopentadecanoyl-Phosphatidylglycerophosphate phosphohydrolase (EC 3.1.3.27), encoded by ERR1022428.contigs.RAST.CDS.1392.
- Glycerol 3-phosphate + H+ + fa6coa,Iso-C16:0 CoA Isohexadecanoyl-CoA => 1-isohexadecanoyl-sn-glycerol 3-phosphate (14-methyl-pentadecanoyl, iso-C16) + CoA in the cytosol. isohexadecanoyl-glycerol-3-phosphate O-acyltransferase (EC 2.3.1.15), encoded by ERR1022428.contigs.RAST.CDS.358 and ERR1022428.contigs.RAST.CDS.185.
- 1-isohexadecanoyl-sn-glycerol 3-phosphate (14-methyl-pentadecanoyl, iso-C16) + fa6coa,Iso-C16:0 CoA Isohexadecanoyl-CoA => CoA + H+ + 1,2-diisohexadecanoyl-sn-glycerol 3-phosphate (14-methyl-pentadecanoyl, iso-C16) in the cytosol. isohexadecanoyl-1-acylglycerol-3-phosphate O-acyltransferase (EC 2.3.1.51), encoded by ERR1022428.contigs.RAST.CDS.1747 or ERR1022428.contigs.RAST.CDS.833.
- CTP + H+ + 1,2-diisohexadecanoyl-sn-glycerol 3-phosphate (14-methyl-pentadecanoyl, iso-C16) => CDP-1,2-diisohexadecanoylglycerol (14-methyl-pentadecanoyl, iso-C16) + Diphosphate in the cytosol. isohexadecanoyl-phosphatidate cytidylyltransferase (EC 2.7.7.41), encoded by ERR1022428.contigs.RAST.CDS.2181.
- CDP-1,2-diisohexadecanoylglycerol (14-methyl-pentadecanoyl, iso-C16) + Glycerol 3-phosphate => CMP + H+ + Phosphatidylglycerophosphate (14-methylpentadecanoyl, iso-C16) in the cytosol. isohexadecanoyl-CDPdiacylglycerolsn-glycerol-3-phosphate 3-phosphatidyltransferase (EC 2.7.8.5), encoded by ERR1022428.contigs.RAST.CDS.2858 or ERR1022428.contigs.RAST.CDS.333.
- H2O + Phosphatidylglycerophosphate (14-methylpentadecanoyl, iso-C16) => Phosphatidylglycerol (14-methylpentadecanoyl, iso-C16) + phosphate in the cytosol. isohexadecanoyl-Phosphatidylglycerophosphate phosphohydrolase (EC 3.1.3.27), encoded by ERR1022428.contigs.RAST.CDS.1392.
- Glycerol 3-phosphate + fa11coa, Iso-C17:0 CoA Isoheptadecanoyl-CoA => 1-isoheptadecanoyl-sn-glycerol 3-phosphate (15-methyl-hexadecanoyl, iso-C17) + CoA in the cytosol. isoheptadecanoyl-glycerol-3-phosphate O-acyltransferase (EC 2.3.1.15), encoded by ERR1022428.contigs.RAST.CDS.185 and ERR1022428.contigs.RAST.CDS.358.
- 1-isoheptadecanoyl-sn-glycerol 3-phosphate (15-methyl-hexadecanoyl, iso-C17) + fa11coa, Iso-C17:0 CoA Isoheptadecanoyl-CoA => CoA + 1,2-diisoheptadecanoyl-sn-glycerol 3-phosphate (15-methyl-hexadecanoyl, iso-C17) in the cytosol. isoheptadecanoyl-1-acylglycerol-3-phosphate O-acyltransferase (EC 2.3.1.51), encoded by ERR1022428.contigs.RAST.CDS.1747 or ERR1022428.contigs.RAST.CDS.833.
- CTP + H+ + 1,2-diisoheptadecanoyl-sn-glycerol 3-phosphate (15-methyl-hexadecanoyl, iso-C17) => CDP-1,2-diisoheptadecanoylglycerol (15-methyl-hexadecanoyl, iso-C17) + Diphosphate in the cytosol. isoheptadecanoyl-phosphatidate cytidylyltransferase (EC 2.7.7.41), encoded by ERR1022428.contigs.RAST.CDS.2181.
- CDP-1,2-diisoheptadecanoylglycerol (15-methyl-hexadecanoyl, iso-C17) + Glycerol 3-phosphate => CMP + H+ + Phosphatidylglycerophosphate (15-methyl-hexadecanoyl, iso-C17) in the cytosol. isoheptadecanoyl-CDPdiacylglycerolsn-glycerol-3-phosphate 3-phosphatidyltransferase (EC 2.7.8.5), encoded by ERR1022428.contigs.RAST.CDS.333 or ERR1022428.contigs.RAST.CDS.2858.
- H2O + Phosphatidylglycerophosphate (15-methyl-hexadecanoyl, iso-C17) => Phosphatidylglycerol (15-methyl-hexadecanoyl, iso-C17) + phosphate in the cytosol. isoheptadecanoyl-Phosphatidylglycerophosphate phosphohydrolase (EC 3.1.3.27), encoded by ERR1022428.contigs.RAST.CDS.1392.
- CDP-1,2-diisoheptadecanoylglycerol (15-methyl-hexadecanoyl, iso-C17) + L-serine => CMP + H+ + Phosphatidylserine (15-methyl-hexadecanoyl, iso-C17) in the cytosol. isoheptadecanoyl-CDPdiacylglycerol-serine O-phosphatidyltransferase (EC 2.7.8.8), no gene assigned.
- H+ + Phosphatidylserine (15-methyl-hexadecanoyl, iso-C17) => CO2 + Phosphatidylethanolamine (15-methyl-hexadecanoyl, iso-C17) in the cytosol. isoheptadecanoyl-phosphatidylserine decarboxylase (EC 4.1.1.65), no gene assigned.
- CTP + Glycerol 3-phosphate + H+ => CDPglycerol + Diphosphate in the cytosol. glycerol-3-phosphate cytidylyltransferase (EC 2.7.7.39), no gene assigned.
- Glycerol 3-phosphate + NAD+ <=> Dihydroxyacetone phosphate + H+ + NADH in the cytosol. Glycerol-3-Phosphate Dehydrogenase (NAD) (EC 1.1.1.94), encoded by ERR1022428.contigs.RAST.CDS.357.
- Glycerol 3-phosphate + NADP+ => Dihydroxyacetone phosphate + H+ + NADPH in the cytosol. glycerol-3-phosphate dehydrogenase (NADP) (EC 1.1.1.94), encoded by ERR1022428.contigs.RAST.CDS.357.
- 1,2-Dianteisopentadecanoyl-sn-glycerol + UDPglucose <=> H+ + Monoglucosyl-1,2 dianteisopentadecanoylglycerol + UDP in the cytosol. anteisopentadecanoyl-UDP-glucosyltransferase (monoglucosyl), encoded by ERR1022428.contigs.RAST.CDS.1146.
- Monoglucosyl-1,2 dianteisopentadecanoylglycerol + UDPglucose <=> Diglucosyl-1,2 dianteisopentadecanoylglycerol + H+ + UDP in the cytosol. anteisopentadecanoyl-UDP-glucosyltransferase (diglucosyl), encoded by ERR1022428.contigs.RAST.CDS.1146.
- 1,2-Diacyl-sn-glycerol (didodecanoyl, n-C12:0) + ATP => ADP + H+ + 1,2-didodecanoyl-sn-glycerol 3-phosphate in the cytosol. diacylglycerol kinase (n-C12:0) (EC 2.7.1.107), encoded by ERR1022428.contigs.RAST.CDS.2031.
- 1,2-Diacyl-sn-glycerol (ditetradecanoyl, n-C14:0) + ATP => ADP + H+ + 1,2-ditetradecanoyl-sn-glycerol 3-phosphate in the cytosol. diacylglycerol kinase (n-C14:0) (EC 2.7.1.107), encoded by ERR1022428.contigs.RAST.CDS.2031.
- 1,2-Diacyl-sn-glycerol (ditetradec-7-enoyl, n-C14:1) + ATP => ADP + H+ + 1,2-ditetradec-7-enoyl-sn-glycerol 3-phosphate in the cytosol. diacylglycerol kinase (n-C14:1) (EC 2.7.1.107), encoded by ERR1022428.contigs.RAST.CDS.2031.
- 1,2-Diacyl-sn-glycerol (dihexadecanoyl, n-C16:0) + ATP => ADP + H+ + 1,2-dihexadecanoyl-sn-glycerol 3-phosphate in the cytosol. diacylglycerol kinase (n-C16:0) (EC 2.7.1.107), encoded by ERR1022428.contigs.RAST.CDS.2031.
- 1,2-Diacyl-sn-glycerol (dihexadec-9-enoyl, n-C16:1) + ATP => ADP + H+ + 1,2-dihexadec-9-enoyl-sn-glycerol 3-phosphate in the cytosol. diacylglycerol kinase (n-C16:1) (EC 2.7.1.107), encoded by ERR1022428.contigs.RAST.CDS.2031.
- 1,2-Diacyl-sn-glycerol (dioctadecanoyl, n-C18:0) + ATP => ADP + H+ + 1,2-dioctadecanoyl-sn-glycerol 3-phosphate in the cytosol. diacylglycerol kinase (n-C18:0) (EC 2.7.1.107), encoded by ERR1022428.contigs.RAST.CDS.2031.
- 1,2-Diacyl-sn-glycerol (dioctadec-11-enoyl, n-C18:1) + ATP => ADP + H+ + 1,2-dioctadec-11-enoyl-sn-glycerol 3-phosphate in the cytosol. diacylglycerol kinase (n-C18:1) (EC 2.7.1.107), encoded by ERR1022428.contigs.RAST.CDS.2031.
- sn-Glycero-3-phosphocholine + H2O => Choline + Glycerol 3-phosphate + H+ in the cytosol. Glycerophosphodiester Phosphodiesterase (Glycerophosphocholine) (EC 3.1.4.2, 3.1.4.46), encoded by ERR1022428.contigs.RAST.CDS.938.
- 1,2-Dianteisoheptadecanoyl-sn-glycerol + ATP => ADP + H+ + 1,2-dianteisoheptadecanoyl-sn-glycerol 3-phosphate (14-methyl-hexadecanoyl, anteiso-C17) in the cytosol. anteisoheptadecanoyl-Diacylglycerol kinase (EC 2.7.1.107), encoded by ERR1022428.contigs.RAST.CDS.2031.
- 1,2-Dianteisopentadecanoyl-sn-glycerol + ATP => ADP + H+ + 1,2-dianteisopentadecanoyl-sn-glycerol 3-phosphate (12-methyl-tetradecanoyl, anteiso-C15) in the cytosol. anteisopentadecanoyl-Diacylglycerol kinase (EC 2.7.1.107), encoded by ERR1022428.contigs.RAST.CDS.2031.
- 1,2-Diisoheptadecanoyl-sn-glycerol + ATP => ADP + H+ + 1,2-diisoheptadecanoyl-sn-glycerol 3-phosphate (15-methyl-hexadecanoyl, iso-C17) in the cytosol. isoheptadecanoyl-Diacylglycerol kinase (EC 2.7.1.107), encoded by ERR1022428.contigs.RAST.CDS.2031.
- 1,2-Diisohexadecanoyl-sn-glycerol + ATP => ADP + H+ + 1,2-diisohexadecanoyl-sn-glycerol 3-phosphate (14-methyl-pentadecanoyl, iso-C16) in the cytosol. isohexadecanoyl-Diacylglycerol kinase (EC 2.7.1.107), encoded by ERR1022428.contigs.RAST.CDS.2031.
- 1,2-Diisopentadecanoyl-sn-glycerol + ATP => ADP + H+ + 1,2-diisopentadecanoyl-sn-glycerol 3-phosphate (13-methyl-tetradecanoyl, iso-C15) in the cytosol. isopentadecanoyl-Diacylglycerol kinase (EC 2.7.1.107), encoded by ERR1022428.contigs.RAST.CDS.2031.
- 1,2-Diisotetradecanoyl-sn-glycerol + ATP => ADP + H+ + 1,2-diisotetradecanoyl-sn-glycerol 3-phosphate (12-methyl-tridecanoyl, iso-C14) in the cytosol. isotetradecanoyl-Diacylglycerol kinase (EC 2.7.1.107), encoded by ERR1022428.contigs.RAST.CDS.2031.
- 1-Acyl-sn-glycero-3-phosphoethanolamine (n-C12:0) + H2O => laurate + sn-Glycero-3-phosphoethanolamine + H+ in the cytosol. Lysophospholipase L1 (2-acylglycerophosphoethanolamine, n-C12:0) (EC 3.1.1.5), encoded by ERR1022428.contigs.RAST.CDS.1783 or ERR1022428.contigs.RAST.CDS.1085.
- sn-Glycero-3-phosphoethanolamine + H2O => Ethanolamine + Glycerol 3-phosphate + H+ in the cytosol. Glycerophosphodiester phosphodiesterase (Glycerophosphoethanolamine) (EC 3.1.4.46), encoded by ERR1022428.contigs.RAST.CDS.938.
- 1-Acyl-sn-glycero-3-phosphoethanolamine (n-C14:0) + H2O => sn-Glycero-3-phosphoethanolamine + H+ + tetradecanoate (n-C14:0) in the cytosol. Lysophospholipase L1 (2-acylglycerophosphoethanolamine, n-C14:0) (EC 3.1.1.5), encoded by ERR1022428.contigs.RAST.CDS.1085 or ERR1022428.contigs.RAST.CDS.1783.
- 1-Acyl-sn-glycero-3-phosphoethanolamine (n-C14:1) + H2O => sn-Glycero-3-phosphoethanolamine + H+ + tetradecenoate (n-C14:1) in the cytosol. Lysophospholipase L1 (2-acylglycerophosphoethanolamine, n-C14:1) (EC 3.1.1.5), encoded by ERR1022428.contigs.RAST.CDS.1085 or ERR1022428.contigs.RAST.CDS.1783.
- 1-Acyl-sn-glycero-3-phosphoethanolamine (n-C16:0) + H2O => sn-Glycero-3-phosphoethanolamine + H+ + Hexadecanoate (n-C16:0) in the cytosol. Lysophospholipase L1 (2-acylglycerophosphoethanolamine, n-C16:0) (EC 3.1.1.5), encoded by ERR1022428.contigs.RAST.CDS.1783 or ERR1022428.contigs.RAST.CDS.1085.
- 1-Acyl-sn-glycero-3-phosphoethanolamine (n-C16:1) + H2O => sn-Glycero-3-phosphoethanolamine + H+ + Hexadecenoate (n-C16:1) in the cytosol. Lysophospholipase L1 (2-acylglycerophosphoethanolamine, n-C16:1) (EC 3.1.1.5), encoded by ERR1022428.contigs.RAST.CDS.1085 or ERR1022428.contigs.RAST.CDS.1783.
- 1-Acyl-sn-glycero-3-phosphoethanolamine (n-C18:0) + H2O => sn-Glycero-3-phosphoethanolamine + H+ + octadecanoate (n-C18:0) in the cytosol. Lysophospholipase L1 (2-acylglycerophosphoethanolamine, n-C18:0) (EC 3.1.1.5), encoded by ERR1022428.contigs.RAST.CDS.1783 or ERR1022428.contigs.RAST.CDS.1085.
- 1-Acyl-sn-glycero-3-phosphoethanolamine (n-C18:1) + H2O => sn-Glycero-3-phosphoethanolamine + H+ + octadecenoate (n-C18:1) in the cytosol. Lysophospholipase L1 (2-acylglycerophosphoethanolamine, n-C18:1) (EC 3.1.1.5), encoded by ERR1022428.contigs.RAST.CDS.1085 or ERR1022428.contigs.RAST.CDS.1783.
- 1-Acyl-sn-glycero-3-phosphoglycerol (n-C12:0) + H2O => laurate + Glycerophosphoglycerol + H+ in the cytosol. Lysophospholipase L1 (2-acylglycerophosphoglycerol, n-C12:0) (EC 3.1.1.5), encoded by ERR1022428.contigs.RAST.CDS.1085 or ERR1022428.contigs.RAST.CDS.1783.
- Glycerophosphoglycerol + H2O => Glycerol 3-phosphate + Glycerol + H+ in the cytosol. Glycerophosphodiester phosphodiesterase (Glycerophosphoglycerol) (EC 3.1.4.46), encoded by ERR1022428.contigs.RAST.CDS.938.
- 1-Acyl-sn-glycero-3-phosphoglycerol (n-C14:0) + H2O => Glycerophosphoglycerol + H+ + tetradecanoate (n-C14:0) in the cytosol. Lysophospholipase L1 (2-acylglycerophosphoglycerol, n-C14:0) (EC 3.1.1.5), encoded by ERR1022428.contigs.RAST.CDS.1783 or ERR1022428.contigs.RAST.CDS.1085.
- 1-Acyl-sn-glycero-3-phosphoglycerol (n-C14:1) + H2O => Glycerophosphoglycerol + H+ + tetradecenoate (n-C14:1) in the cytosol. Lysophospholipase L1 (2-acylglycerophosphoglycerol, n-C14:1) (EC 3.1.1.5), encoded by ERR1022428.contigs.RAST.CDS.1783 or ERR1022428.contigs.RAST.CDS.1085.
- 1-Acyl-sn-glycero-3-phosphoglycerol (n-C16:0) + H2O => Glycerophosphoglycerol + H+ + Hexadecanoate (n-C16:0) in the cytosol. Lysophospholipase L1 (2-acylglycerophosphoglycerol, n-C16:0) (EC 3.1.1.5), encoded by ERR1022428.contigs.RAST.CDS.1783 or ERR1022428.contigs.RAST.CDS.1085.
- 1-Acyl-sn-glycero-3-phosphoglycerol (n-C16:1) + H2O => Glycerophosphoglycerol + H+ + Hexadecenoate (n-C16:1) in the cytosol. Lysophospholipase L1 (2-acylglycerophosphoglycerol, n-C16:1) (EC 3.1.1.5), encoded by ERR1022428.contigs.RAST.CDS.1783 or ERR1022428.contigs.RAST.CDS.1085.
- 1-Acyl-sn-glycero-3-phosphoglycerol (n-C18:0) + H2O => Glycerophosphoglycerol + H+ + octadecanoate (n-C18:0) in the cytosol. Lysophospholipase L1 (2-acylglycerophosphoglycerol, n-C18:0) (EC 3.1.1.5), encoded by ERR1022428.contigs.RAST.CDS.1783 or ERR1022428.contigs.RAST.CDS.1085.
- 1-Acyl-sn-glycero-3-phosphoglycerol (n-C18:1) + H2O => Glycerophosphoglycerol + H+ + octadecenoate (n-C18:1) in the cytosol. Lysophospholipase L1 (2-acylglycerophosphoglycerol, n-C18:1) (EC 3.1.1.5), encoded by ERR1022428.contigs.RAST.CDS.1783 or ERR1022428.contigs.RAST.CDS.1085.
- 2-dodecanoyl-sn-glycerol 3-phosphate + H2O => laurate + Glycerol 3-phosphate + 2 H+ in the cytosol. Lysophospholipase L2 (2-acylglycerophosphotidate, n-C12:0) (EC 3.1.1.5), encoded by ERR1022428.contigs.RAST.CDS.1085 or ERR1022428.contigs.RAST.CDS.1783.
- 2-tetradecanoyl-sn-glycerol 3-phosphate + H2O => Glycerol 3-phosphate + 2 H+ + tetradecanoate (n-C14:0) in the cytosol. Lysophospholipase L2 (2-acylglycerophosphotidate, n-C14:0) (EC 3.1.1.5), encoded by ERR1022428.contigs.RAST.CDS.1783 or ERR1022428.contigs.RAST.CDS.1085.
- 2-tetradec-7-enoyl-sn-glycerol 3-phosphate + H2O => Glycerol 3-phosphate + 2 H+ + tetradecenoate (n-C14:1) in the cytosol. Lysophospholipase L2 (2-acylglycerophosphotidate, n-C14:1) (EC 3.1.1.5), encoded by ERR1022428.contigs.RAST.CDS.1085 or ERR1022428.contigs.RAST.CDS.1783.
- 2-hexadecanoyl-sn-glycerol 3-phosphate + H2O => Glycerol 3-phosphate + 2 H+ + Hexadecanoate (n-C16:0) in the cytosol. Lysophospholipase L2 (2-acylglycerophosphotidate, n-C16:0) (EC 3.1.1.5), encoded by ERR1022428.contigs.RAST.CDS.1783 or ERR1022428.contigs.RAST.CDS.1085.
- 2-hexadec-9-enoyl-sn-glycerol 3-phosphate + H2O => Glycerol 3-phosphate + 2 H+ + Hexadecenoate (n-C16:1) in the cytosol. Lysophospholipase L2 (2-acylglycerophosphotidate, n-C16:1) (EC 3.1.1.5), encoded by ERR1022428.contigs.RAST.CDS.1783 or ERR1022428.contigs.RAST.CDS.1085.
- 2-octadecanoyl-sn-glycerol 3-phosphate + H2O => Glycerol 3-phosphate + 2 H+ + octadecanoate (n-C18:0) in the cytosol. Lysophospholipase L2 (2-acylglycerophosphotidate, n-C18:0) (EC 3.1.1.5), encoded by ERR1022428.contigs.RAST.CDS.1783 or ERR1022428.contigs.RAST.CDS.1085.
- 2-octadec-11-enoyl-sn-glycerol 3-phosphate + H2O => Glycerol 3-phosphate + 2 H+ + octadecenoate (n-C18:1) in the cytosol. Lysophospholipase L2 (2-acylglycerophosphotidate, n-C18:1) (EC 3.1.1.5), encoded by ERR1022428.contigs.RAST.CDS.1085 or ERR1022428.contigs.RAST.CDS.1783.
- 2-Acyl-sn-glycero-3-phosphoethanolamine (n-C12:0) + H2O => laurate + sn-Glycero-3-phosphoethanolamine + H+ in the cytosol. Lysophospholipase L2 (2-acylglycerophosphoethanolamine, n-C12:0) (EC 3.1.1.5), encoded by ERR1022428.contigs.RAST.CDS.1783 or ERR1022428.contigs.RAST.CDS.1085.
- 2-Acyl-sn-glycero-3-phosphoethanolamine (n-C14:0) + H2O => sn-Glycero-3-phosphoethanolamine + H+ + tetradecanoate (n-C14:0) in the cytosol. Lysophospholipase L2 (2-acylglycerophosphoethanolamine, n-C14:0) (EC 3.1.1.5), encoded by ERR1022428.contigs.RAST.CDS.1783 or ERR1022428.contigs.RAST.CDS.1085.
- 2-Acyl-sn-glycero-3-phosphoethanolamine (n-C14:1) + H2O => sn-Glycero-3-phosphoethanolamine + H+ + tetradecenoate (n-C14:1) in the cytosol. Lysophospholipase L2 (2-acylglycerophosphoethanolamine, n-C14:1) (EC 3.1.1.5), encoded by ERR1022428.contigs.RAST.CDS.1085 or ERR1022428.contigs.RAST.CDS.1783.
- 2-Acyl-sn-glycero-3-phosphoethanolamine (n-C16:0) + H2O => sn-Glycero-3-phosphoethanolamine + H+ + Hexadecanoate (n-C16:0) in the cytosol. Lysophospholipase L2 (2-acylglycerophosphoethanolamine, n-C16:0) (EC 3.1.1.5), encoded by ERR1022428.contigs.RAST.CDS.1783 or ERR1022428.contigs.RAST.CDS.1085.
- 2-Acyl-sn-glycero-3-phosphoethanolamine (n-C16:1) + H2O => sn-Glycero-3-phosphoethanolamine + H+ + Hexadecenoate (n-C16:1) in the cytosol. Lysophospholipase L2 (2-acylglycerophosphoethanolamine, n-C16:1) (EC 3.1.1.5), encoded by ERR1022428.contigs.RAST.CDS.1783 or ERR1022428.contigs.RAST.CDS.1085.
- 2-Acyl-sn-glycero-3-phosphoethanolamine (n-C18:0) + H2O => sn-Glycero-3-phosphoethanolamine + H+ + octadecanoate (n-C18:0) in the cytosol. Lysophospholipase L2 (2-acylglycerophosphoethanolamine, n-C18:0) (EC 3.1.1.5), encoded by ERR1022428.contigs.RAST.CDS.1783 or ERR1022428.contigs.RAST.CDS.1085.
- 2-Acyl-sn-glycero-3-phosphoethanolamine (n-C18:1) + H2O => sn-Glycero-3-phosphoethanolamine + H+ + octadecenoate (n-C18:1) in the cytosol. Lysophospholipase L2 (2-acylglycerophosphoethanolamine, n-C18:1) (EC 3.1.1.5), encoded by ERR1022428.contigs.RAST.CDS.1783 or ERR1022428.contigs.RAST.CDS.1085.
- 2-Acyl-sn-glycero-3-phosphoglycerol (n-C12:0) + H2O => laurate + Glycerophosphoglycerol + H+ in the cytosol. Lysophospholipase L2 (2-acylglycerophosphoglycerol, n-C12:0) (EC 3.1.1.5), encoded by ERR1022428.contigs.RAST.CDS.1783 or ERR1022428.contigs.RAST.CDS.1085.
- 2-Acyl-sn-glycero-3-phosphoglycerol (n-C14:0) + H2O => Glycerophosphoglycerol + H+ + tetradecanoate (n-C14:0) in the cytosol. Lysophospholipase L2 (2-acylglycerophosphoglycerol, n-C14:0) (EC 3.1.1.5), encoded by ERR1022428.contigs.RAST.CDS.1783 or ERR1022428.contigs.RAST.CDS.1085.
- 2-Acyl-sn-glycero-3-phosphoglycerol (n-C14:1) + H2O => Glycerophosphoglycerol + H+ + tetradecenoate (n-C14:1) in the cytosol. Lysophospholipase L2 (2-acylglycerophosphoglycerol, n-C14:1) (EC 3.1.1.5), encoded by ERR1022428.contigs.RAST.CDS.1783 or ERR1022428.contigs.RAST.CDS.1085.
- 2-Acyl-sn-glycero-3-phosphoglycerol (n-C16:0) + H2O => Glycerophosphoglycerol + H+ + Hexadecanoate (n-C16:0) in the cytosol. Lysophospholipase L2 (2-acylglycerophosphoglycerol, n-C16:0) (EC 3.1.1.5), encoded by ERR1022428.contigs.RAST.CDS.1085 or ERR1022428.contigs.RAST.CDS.1783.
- 2-Acyl-sn-glycero-3-phosphoglycerol (n-C16:1) + H2O => Glycerophosphoglycerol + H+ + Hexadecenoate (n-C16:1) in the cytosol. Lysophospholipase L2 (2-acylglycerophosphoglycerol, n-C16:1) (EC 3.1.1.5), encoded by ERR1022428.contigs.RAST.CDS.1085 or ERR1022428.contigs.RAST.CDS.1783.
- 2-Acyl-sn-glycero-3-phosphoglycerol (n-C18:0) + H2O => Glycerophosphoglycerol + H+ + octadecanoate (n-C18:0) in the cytosol. Lysophospholipase L2 (2-acylglycerophosphoglycerol, n-C18:0) (EC 3.1.1.5), encoded by ERR1022428.contigs.RAST.CDS.1085 or ERR1022428.contigs.RAST.CDS.1783.
- 2-Acyl-sn-glycero-3-phosphoglycerol (n-C18:1) + H2O => Glycerophosphoglycerol + H+ + octadecenoate (n-C18:1) in the cytosol. Lysophospholipase L2 (2-acylglycerophosphoglycerol, n-C18:1) (EC 3.1.1.5), encoded by ERR1022428.contigs.RAST.CDS.1783 or ERR1022428.contigs.RAST.CDS.1085.